Organism: Dickeya dadantii 3937. Proteins placed by automatic annotation (unreviewed entries).

Member: tagaturonate reductase (EC 1.1.1.58). Genes: uxaB (Dda3937_02740, E0SKT5)
  D-altronate + NAD(+) = keto-D-tagaturonate + NADH + H(+) [RHEA:17813]
Member: mannonate dehydratase (EC 4.2.1.8). Genes: uxuA (Dda3937_02522, E0SEP1)
  D-mannonate = 2-dehydro-3-deoxy-D-gluconate + H2O [RHEA:20097]
Member: glucuronate isomerase (EC 5.3.1.12). Genes: uxaC (Dda3937_02739, E0SKT4)
  aldehydo-D-galacturonate = keto-D-tagaturonate [RHEA:27702]
  D-glucuronate = D-fructuronate [RHEA:13049]

Pathway: pentose and glucuronate interconversion (carbohydrate metabolism) in Dickeya dadantii 3937.
